Pentose and glucuronate interconversions - Mycolicibacterium duvalii
KEGG pathway mdu00040
Organism: Mycolicibacterium duvalii (Prokaryotes > Bacteria > Actinomycetota > Mycolicibacterium)
Projected from a reference pathway through KEGG orthologs, so not all of it need apply to this organism.
Only part of this genome's gene assignments is listed here.
Class: Metabolism > Carbohydrate metabolism

[Reactions]
  D-Glucose 1-phosphate => UDP-glucose. UTP + D-Glucose 1-phosphate <=> Diphosphate + UDP-glucose (R00289, EC 2.7.7.9). Catalysed by UTP--glucose-1-phosphate uridylyltransferase: galU (MDUV_53160).
  D-Ribulose 5-phosphate <=> D-Xylulose 5-phosphate (R01529, EC 5.1.3.1). Catalysed by ribulose-phosphate 3-epimerase: rpe (MDUV_16760).
